Propanoate metabolism - Devosia algicola
KEGG pathway dag00640
Organism: Devosia algicola (Prokaryotes > Bacteria > Alphaproteobacteria > Devosia)
Derived from the reference map by orthology, which does not show that the pathway is active here.
Class: Metabolism > Carbohydrate metabolism

Propanoyl-CoA metabolism, propanoyl-CoA => succinyl-CoA (module M00741, partly present)
(1) Propanoyl-CoA => (S)-Methylmalonyl-CoA. Reaction R01859. No gene is listed for this step.
(2) (S)-Methylmalonyl-CoA <=> (R)-Methylmalonyl-CoA. (R)-Methylmalonyl-CoA <=> (S)-Methylmalonyl-CoA (R02765, EC 5.1.99.1). Catalysed by methylmalonyl-CoA/ethylmalonyl-CoA epimerase: mce (PSQ19_15940).
(3) (R)-Methylmalonyl-CoA <=> Succinyl-CoA (R00833, EC 5.4.99.2). Catalysed by methylmalonyl-CoA mutase: scpA (PSQ19_15935).

Further reactions
* Propenoyl-CoA <=> 3-Hydroxypropionyl-CoA. 3-Hydroxypropionyl-CoA <=> Propenoyl-CoA + H2O (R03045, EC 4.2.1.17). Catalysed by 3-hydroxyacyl-CoA dehydrogenase / enoyl-CoA hydratase / 3-hydroxybutyryl-CoA epimerase: PSQ19_10035.
* 3-Oxopropanoate => Acetyl-CoA. 3-Oxopropanoate + CoA + NAD+ <=> Acetyl-CoA + CO2 + NADH + H+ (R00705, EC 1.2.1.18, 1.2.1.27). Catalysed by malonate-semialdehyde dehydrogenase (acetylating) / methylmalonate-semialdehyde dehydrogenase: PSQ19_14225.
* 3-Oxopropanoate => Acetyl-CoA. 3-Oxopropanoate + CoA + NADP+ <=> Acetyl-CoA + CO2 + NADPH + H+ (R00706, EC 1.2.1.18). Catalysed by malonate-semialdehyde dehydrogenase (acetylating) / methylmalonate-semialdehyde dehydrogenase: PSQ19_14225.
* (Z)-But-2-ene-1,2,3-tricarboxylate <=> (2S,3R)-3-Hydroxybutane-1,2,3-tricarboxylate. (2S,3R)-3-Hydroxybutane-1,2,3-tricarboxylate <=> (Z)-But-2-ene-1,2,3-tricarboxylate + H2O (R04425, EC 4.2.1.99). Catalysed by aconitate hydratase A / 2-methylisocitrate dehydratase: acnA (PSQ19_13205).
* (2S,3R)-3-Hydroxybutane-1,2,3-tricarboxylate <=> Succinate. (2S,3R)-3-Hydroxybutane-1,2,3-tricarboxylate <=> Pyruvate + Succinate (R00409, EC 4.1.3.30). Catalysed by isocitrate/methylisocitrate lyase: aceA (PSQ19_13610).
* Propanoyl-CoA <=> Propionyladenylate. Propionyladenylate + CoA <=> AMP + Propanoyl-CoA (R00926, EC 6.2.1.1). Catalysed by acetyl-CoA synthetase: PSQ19_01260, acs (PSQ19_07030).
* Propionyladenylate <=> Propanoate. ATP + Propanoate <=> Diphosphate + Propionyladenylate (R01354, EC 6.2.1.1). Catalysed by acetyl-CoA synthetase: PSQ19_01260, acs.
* Enzyme N6-(dihydrolipoyl)lysine => Enzyme N6-(lipoyl)lysine. Enzyme N6-(dihydrolipoyl)lysine + NAD+ <=> Enzyme N6-(lipoyl)lysine + NADH + H+ (R07618, EC 1.8.1.4). Catalysed by dihydrolipoyl dehydrogenase: lpdA (PSQ19_12940).
* 3-Oxopropanoate <=> beta-Alanine. L-Alanine + 3-Oxopropanoate <=> Pyruvate + beta-Alanine (R00907, EC 2.6.1.18). Catalysed by beta-alanine--pyruvate transaminase: PSQ19_14230.
* Acetyl-CoA => Malonyl-CoA. ATP + Acetyl-CoA + HCO3- <=> ADP + Orthophosphate + Malonyl-CoA (R00742, EC 6.4.1.2). Catalysed by acetyl-CoA carboxylase carboxyl transferase subunit alpha: PSQ19_11315; acetyl-CoA carboxylase carboxyl transferase subunit beta: accD (PSQ19_14905); acetyl-CoA carboxylase biotin carboxyl carrier protein: accB (PSQ19_04850).
* (S)-Methylmalonate semialdehyde => Propanoyl-CoA. (S)-Methylmalonate semialdehyde + CoA + NAD+ <=> Propanoyl-CoA + CO2 + NADH + H+ (R00935, EC 1.2.1.27). Catalysed by malonate-semialdehyde dehydrogenase (acetylating) / methylmalonate-semialdehyde dehydrogenase: PSQ19_14225.
* Succinate <=> Succinyl-CoA. ATP + Succinate + CoA <=> ADP + Orthophosphate + Succinyl-CoA (R00405, EC 6.2.1.5). Catalysed by succinyl-CoA synthetase alpha subunit: sucD (PSQ19_12965); succinyl-CoA synthetase beta subunit: sucC (PSQ19_12970).
* Glycerone phosphate => Methylglyoxal. Glycerone phosphate <=> Methylglyoxal + Orthophosphate (R01016, EC 4.2.3.3). Catalysed by methylglyoxal synthase: PSQ19_11795.
